Organism: Soehngenia longivitae. Proteins placed by automatic annotation (unreviewed entries).

Sub-pathway: adenosylcobalamin from cob(II)yrinate a,c-diamide
Step 2 of 7: corrinoid adenosyltransferase (EC 2.5.1.17). Genes: E4100_07520 (A0A4Z0D516)
  2 cob(II)alamin + reduced [electron-transfer flavoprotein] + 2 ATP = 2 adenosylcob(III)alamin + 2 triphosphate + oxidized [electron-transfer flavoprotein] + 3 H(+) [RHEA:28671]
  2 cob(II)yrinate a,c diamide + reduced [electron-transfer flavoprotein] + 2 ATP = 2 adenosylcob(III)yrinate a,c-diamide + 2 triphosphate + oxidized [electron-transfer flavoprotein] + 3 H(+) [RHEA:11528]
Step 5 of 7: adenosylcobinamide-phosphate guanylyltransferase (EC 2.7.7.62); adenosylcobinamide kinase (EC 2.7.1.156). Genes: cobU (E4100_00060, A0A4Z0D9H1)
  adenosylcob(III)inamide phosphate + GTP + H(+) = adenosylcob(III)inamide-GDP + diphosphate [RHEA:22712]
  adenosylcob(III)inamide + GTP = adenosylcob(III)inamide phosphate + GDP + H(+) [RHEA:15765]
  adenosylcob(III)inamide + ATP = adenosylcob(III)inamide phosphate + ADP + H(+) [RHEA:15769]
Step 7 of 7: adenosylcobinamide-GDP ribazoletransferase (EC 2.7.8.26). Genes: cobS (E4100_00065, A0A4Z0D9M1)
  alpha-ribazole 5'-phosphate + adenosylcob(III)inamide-GDP = adenosylcob(III)alamin 5'-phosphate + GMP + H(+) [RHEA:23560]
  alpha-ribazole + adenosylcob(III)inamide-GDP = adenosylcob(III)alamin + GMP + H(+) [RHEA:16049]

Not placed at a step:
Other members. Genes: cobD (E4100_00780, A0A4Z0DA03), cobQ (E4100_00775, A0A4Z0DAH0)

Pathway: adenosylcobalamin biosynthesis (cofactor biosynthesis) in Soehngenia longivitae.
